A KEGG organism pathway
Organism: Candidatus Sumerlaea chitinivorans (Prokaryotes > Bacteria > Bacteria incertae sedis > Sumerlaea)
Genes are placed on KEGG's reference pathway by orthology. The organism may not use every step.

Reaction sequence 1
1) Pyruvate + Thiamin diphosphate => 2-(alpha-Hydroxyethyl)thiamine diphosphate. Pyruvate + Thiamin diphosphate <=> 2-(alpha-Hydroxyethyl)thiamine diphosphate + CO2 (R00014, EC 1.2.4.1). Catalysed by pyruvate dehydrogenase E1 component: BRCON_1481.
2) 2-(alpha-Hydroxyethyl)thiamine diphosphate + Enzyme N6-(lipoyl)lysine <=> [Dihydrolipoyllysine-residue acetyltransferase] S-acetyldihydrolipoyllysine + Thiamin diphosphate (R03270, EC 1.2.4.1). Catalysed by pyruvate dehydrogenase E1 component: BRCON_1481.
3) [Dihydrolipoyllysine-residue acetyltransferase] S-acetyldihydrolipoyllysine <=> Acetyl-CoA + Enzyme N6-(dihydrolipoyl)lysine. Acetyl-CoA + Enzyme N6-(dihydrolipoyl)lysine <=> CoA + [Dihydrolipoyllysine-residue acetyltransferase] S-acetyldihydrolipoyllysine (R02569, EC 2.3.1.12). Catalysed by pyruvate dehydrogenase E2 component (dihydrolipoyllysine-residue acetyltransferase): BRCON_0716, BRCON_1480.
* Alternative to steps 1-3: Pyruvate => Acetyl-CoA. Pyruvate + CoA + NAD+ <=> Acetyl-CoA + CO2 + NADH + H+ (R00209, EC 1.2.1.104). Catalysed by pyruvate dehydrogenase E1 component: BRCON_1481; dihydrolipoyl dehydrogenase: BRCON_1963; pyruvate dehydrogenase E2 component (dihydrolipoyllysine-residue acetyltransferase): BRCON_0716, BRCON_1480. Alternatively: 2 Reduced ferredoxin + Acetyl-CoA + CO2 + 2 H+ <=> 2 Oxidized ferredoxin + Pyruvate + CoA (R01196, EC 1.2.7.1, 1.2.7.11). Catalysed by 2-oxoglutarate/2-oxoacid ferredoxin oxidoreductase subunit alpha: BRCON_0565, BRCON_2548; 2-oxoglutarate/2-oxoacid ferredoxin oxidoreductase subunit beta: BRCON_0564, BRCON_2549; pyruvate-ferredoxin/flavodoxin oxidoreductase: BRCON_0448. Alternatively: Pyruvate + CoA + Oxidized flavodoxin <=> Acetyl-CoA + CO2 + Reduced flavodoxin (R10866, EC 1.2.8.1). Catalysed by pyruvate-ferredoxin/flavodoxin oxidoreductase: BRCON_0448.
4) Enzyme N6-(dihydrolipoyl)lysine <=> Enzyme N6-(lipoyl)lysine. Enzyme N6-(dihydrolipoyl)lysine + NAD+ <=> Enzyme N6-(lipoyl)lysine + NADH + H+ (R07618, EC 1.8.1.4). Catalysed by dihydrolipoyl dehydrogenase: BRCON_1963.

Reaction sequence 2 (genes listed for only part of it)
1) alpha-D-Glucose => alpha-D-Glucose 6-phosphate. ATP + alpha-D-Glucose <=> ADP + alpha-D-Glucose 6-phosphate (R01786, EC 2.7.1.2). Catalysed by glucokinase: BRCON_2683.
2) alpha-D-Glucose 6-phosphate <=> D-Fructose 6-phosphate (R13199, EC 5.3.1.9). Catalysed by transaldolase / glucose-6-phosphate isomerase: BRCON_1022.
3) D-Fructose 6-phosphate => D-Fructose 1,6-bisphosphate. ATP + D-Fructose 6-phosphate <=> ADP + D-Fructose 1,6-bisphosphate (R00756, EC 2.7.1.11). Catalysed by 6-phosphofructokinase 1: BRCON_0878.
4) D-Fructose 1,6-bisphosphate <=> Glycerone phosphate + D-Glyceraldehyde 3-phosphate (R01068, EC 4.1.2.13). Catalysed by fructose-bisphosphate aldolase, class II: BRCON_1954.
5) Glycerone phosphate <=> D-Glyceraldehyde 3-phosphate. D-Glyceraldehyde 3-phosphate <=> Glycerone phosphate (R01015, EC 5.3.1.1). Catalysed by triosephosphate isomerase (TIM): BRCON_0876.
6) D-Glyceraldehyde 3-phosphate <=> 3-Phospho-D-glyceroyl phosphate. D-Glyceraldehyde 3-phosphate + Orthophosphate + NAD+ <=> 3-Phospho-D-glyceroyl phosphate + NADH + H+ (R01061, EC 1.2.1.12). Catalysed by glyceraldehyde 3-phosphate dehydrogenase (phosphorylating): BRCON_0875.
7) 3-Phospho-D-glyceroyl phosphate <=> 3-Phospho-D-glycerate. ATP + 3-Phospho-D-glycerate <=> ADP + 3-Phospho-D-glyceroyl phosphate (R01512, EC 2.7.2.3). Catalysed by phosphoglycerate kinase: BRCON_0645.
8) 3-Phospho-D-glycerate <=> 2-Phospho-D-glycerate. 2-Phospho-D-glycerate <=> 3-Phospho-D-glycerate (R01518, EC 5.4.2.11). Catalysed by 2,3-bisphosphoglycerate-dependent phosphoglycerate mutase: BRCON_1912.
9) 2-Phospho-D-glycerate <=> Phosphoenolpyruvate. 2-Phospho-D-glycerate <=> Phosphoenolpyruvate + H2O (R00658, EC 4.2.1.11). Catalysed by enolase 1/2/3: BRCON_0965.
10) Phosphoenolpyruvate => Pyruvate. Reaction R00200. No gene is listed for this step.

Further reactions
* Oxaloacetate => Phosphoenolpyruvate. ATP + Oxaloacetate <=> ADP + Phosphoenolpyruvate + CO2 (R00341, EC 4.1.1.49). Catalysed by phosphoenolpyruvate carboxykinase (ATP): BRCON_0256.
* beta-D-Glucose => beta-D-Glucose 6-phosphate. ATP + beta-D-Glucose <=> ADP + beta-D-Glucose 6-phosphate (R01600, EC 2.7.1.2). Catalysed by glucokinase: BRCON_2683.
* alpha-D-Glucose 6-phosphate <=> beta-D-Glucose 6-phosphate (R02739, EC 5.3.1.9). Catalysed by transaldolase / glucose-6-phosphate isomerase: BRCON_1022.
* alpha-D-Glucose 6-phosphate <=> beta-D-Fructose 6-phosphate (R02740, EC 5.3.1.9). Catalysed by transaldolase / glucose-6-phosphate isomerase: BRCON_1022.
* D-Fructose 6-phosphate <=> D-Fructose 1,6-bisphosphate. Diphosphate + D-Fructose 6-phosphate <=> Orthophosphate + D-Fructose 1,6-bisphosphate (R00764, EC 2.7.1.90). Catalysed by diphosphate-dependent phosphofructokinase: BRCON_0877.
* Pyruvate <=> Phosphoenolpyruvate. ATP + Pyruvate + Orthophosphate <=> AMP + Phosphoenolpyruvate + Diphosphate (R00206, EC 2.7.9.1). Catalysed by pyruvate, orthophosphate dikinase: BRCON_2015.
* Acetate => Acetyl-CoA. ATP + Acetate + CoA <=> AMP + Diphosphate + Acetyl-CoA (R00235, EC 6.2.1.1). Catalysed by acetyl-CoA synthetase: BRCON_2034.
* Ethanol <=> Acetaldehyde. Ethanol + NADP+ <=> Acetaldehyde + NADPH + H+ (R00746, EC 1.1.1.2). Catalysed by alcohol/geraniol dehydrogenase (NADP+): BRCON_0024.
* Ethanol <=> Acetaldehyde. Ethanol + NAD+ <=> Acetaldehyde + NADH + H+ (R00754, EC 1.1.1.1). Catalysed by alcohol dehydrogenase, propanol-preferring: BRCON_0082.
* D-Glucose 1-phosphate <=> alpha-D-Glucose 6-phosphate (R00959, EC 5.4.2.2). Catalysed by phosphoglucomutase: BRCON_0068.

The pathway described above: Glycolysis / Gluconeogenesis - Candidatus Sumerlaea chitinivorans
KEGG pathway schv00010
Class: Metabolism > Carbohydrate metabolism

Modules complete in this genome
* Pyruvate oxidation, pyruvate => acetyl-CoA (M00307)
